Protoheme biosynthesis in Prauserella shujinwangii

Class: Porphyrin-containing compound metabolism. Proteins placed by automatic annotation (unreviewed entries).

Member: coproporphyrinogen III oxidase (coproporphyrin-forming) (EC 1.3.3.15). Genes: B0I33_101471 (A0A2T0M3J8)
  coproporphyrinogen III + 3 O2 = coproporphyrin III + 3 H2O2 [RHEA:43436]
Member: coproporphyrin ferrochelatase (EC 4.99.1.9). Genes: cpfC (B0I33_110201, A0A2T0LPC3)
  Fe-coproporphyrin III + 2 H(+) = coproporphyrin III + Fe(2+) [RHEA:49572]
